Carbon fixation in photosynthetic organisms - Priestia filamentosa
KEGG pathway beo00710
Organism: Priestia filamentosa (Prokaryotes > Bacteria > Bacilli > Priestia)
Genes are placed on KEGG's reference pathway by orthology. The organism may not use every step.
Class: Metabolism > Energy metabolism

## Reductive pentose phosphate cycle (Calvin cycle) (module M00165, partly present)
Step 1: CO2 + D-Ribulose 1,5-bisphosphate => 3-Phospho-D-glycerate. Reaction R00024. No gene is listed for this step.
Step 2: 3-Phospho-D-glycerate => 3-Phospho-D-glyceroyl phosphate. ATP + 3-Phospho-D-glycerate <=> ADP + 3-Phospho-D-glyceroyl phosphate (R01512, EC 2.7.2.3). Catalysed by phosphoglycerate kinase: pgk (BEH_22710).
Step 3: 3-Phospho-D-glyceroyl phosphate => D-Glyceraldehyde 3-phosphate. D-Glyceraldehyde 3-phosphate + Orthophosphate + NAD+ <=> 3-Phospho-D-glyceroyl phosphate + NADH + H+ (R01061, EC 1.2.1.12, 1.2.1.59). Catalysed by glyceraldehyde 3-phosphate dehydrogenase (phosphorylating): BEH_22715; glyceraldehyde-3-phosphate dehydrogenase (NAD(P)+) (phosphorylating): BEH_21105. Alternatively: D-Glyceraldehyde 3-phosphate + Orthophosphate + NADP+ <=> 3-Phospho-D-glyceroyl phosphate + NADPH + H+ (R01063, EC 1.2.1.59). Catalysed by glyceraldehyde-3-phosphate dehydrogenase (NAD(P)+) (phosphorylating): BEH_21105.
Step 4: D-Glyceraldehyde 3-phosphate <=> Glycerone phosphate (R01015, EC 5.3.1.1). Catalysed by triosephosphate isomerase (TIM): BEH_22705.
Step 5: D-Glyceraldehyde 3-phosphate + Glycerone phosphate => D-Fructose 1,6-bisphosphate. D-Fructose 1,6-bisphosphate <=> Glycerone phosphate + D-Glyceraldehyde 3-phosphate (R01068, EC 4.1.2.13). Catalysed by fructose-bisphosphate aldolase, class II: BEH_06925, BEH_11130, BEH_23535.
Step 6: D-Fructose 1,6-bisphosphate => D-Fructose 6-phosphate. D-Fructose 1,6-bisphosphate + H2O <=> D-Fructose 6-phosphate + Orthophosphate (R00762, EC 3.1.3.11). Catalysed by fructose-1,6-bisphosphatase II: BEH_23505; fructose-1,6-bisphosphatase III: BEH_08480.
Step 7: D-Fructose 6-phosphate + D-Glyceraldehyde 3-phosphate <=> D-Erythrose 4-phosphate + D-Xylulose 5-phosphate (R01067, EC 2.2.1.1). Catalysed by transketolase: BEH_15300, BEH_15305, BEH_17155.
Step 8: D-Erythrose 4-phosphate + Glycerone phosphate => Sedoheptulose 1,7-bisphosphate. Sedoheptulose 1,7-bisphosphate <=> Glycerone phosphate + D-Erythrose 4-phosphate (R01829, EC 4.1.2.13). Catalysed by fructose-bisphosphate aldolase, class II: BEH_06925, BEH_11130, BEH_23535.
Step 9: From the product of step 7: D-Erythrose 4-phosphate + D-Fructose 6-phosphate => Sedoheptulose 7-phosphate + D-Glyceraldehyde 3-phosphate. Sedoheptulose 7-phosphate + D-Glyceraldehyde 3-phosphate <=> D-Erythrose 4-phosphate + D-Fructose 6-phosphate (R08575, EC 2.2.1.2). Catalysed by transaldolase: BEH_13545, BEH_23530.
Step 10: From the product of step 8: Sedoheptulose 1,7-bisphosphate => Sedoheptulose 7-phosphate. Reaction R01845. No gene is listed for this step.
Step 11: Sedoheptulose 7-phosphate + D-Glyceraldehyde 3-phosphate <=> D-Ribose 5-phosphate + D-Xylulose 5-phosphate (R01641, EC 2.2.1.1). Catalysed by transketolase: BEH_15300, BEH_15305, BEH_17155.
Step 12: D-Ribose 5-phosphate <=> D-Ribulose 5-phosphate (R01056, EC 5.3.1.6). Catalysed by ribose 5-phosphate isomerase A: BEH_04415; ribose 5-phosphate isomerase B: BEH_01750, BEH_15270.
Step 13: From the product of step 11: D-Xylulose 5-phosphate => D-Ribulose 5-phosphate. D-Ribulose 5-phosphate <=> D-Xylulose 5-phosphate (R01529, EC 5.1.3.1). Catalysed by ribulose-phosphate 3-epimerase: BEH_18415, BEH_25925.
Step 14: D-Ribulose 5-phosphate => D-Ribulose 1,5-bisphosphate. Reaction R01523. No gene is listed for this step.

## Further reactions
* Oxaloacetate => (S)-Malate. (S)-Malate + NAD+ <=> Oxaloacetate + NADH + H+ (R00342, EC 1.1.1.37). Catalysed by malate dehydrogenase: BEH_21145.
* Oxaloacetate => Phosphoenolpyruvate. ATP + Oxaloacetate <=> ADP + Phosphoenolpyruvate + CO2 (R00341, EC 4.1.1.49). Catalysed by phosphoenolpyruvate carboxykinase (ATP): BEH_21725.
